Organism: Trinickia violacea. Proteins placed by automatic annotation (unreviewed entries).

Member: N-acetylmuramic acid 6-phosphate etherase (EC 4.2.1.126). Genes: murQ (FAZ95_13370, A0A4P8IRJ5)
  N-acetyl-D-muramate 6-phosphate + H2O = N-acetyl-D-glucosamine 6-phosphate + (R)-lactate [RHEA:26410]

Pathway: N-acetylmuramate degradation (amino-sugar metabolism) in Trinickia violacea.
